Organism: Oncorhynchus tshawytscha. Proteins placed by automatic annotation (unreviewed entries).

Sub-pathway: (S)-3-hydroxy-3-methylglutaryl-CoA from 3-isovaleryl-CoA
Step 1 of 3: isovaleryl-CoA dehydrogenase (EC 1.3.8.4); short-chain acyl-CoA dehydrogenase (EC 1.3.8.1). Genes: IVD (A0A8C8BZ72)
  3-methylbutanoyl-CoA + oxidized [electron-transfer flavoprotein] + H(+) = 3-methylbut-2-enoyl-CoA + reduced [electron-transfer flavoprotein] [RHEA:12276]
  butanoyl-CoA + oxidized [electron-transfer flavoprotein] + H(+) = (2E)-butenoyl-CoA + reduced [electron-transfer flavoprotein] [RHEA:24004]
  hexanoyl-CoA + oxidized [electron-transfer flavoprotein] + H(+) = (2E)-hexenoyl-CoA + reduced [electron-transfer flavoprotein] [RHEA:43464]
  pentanoyl-CoA + oxidized [electron-transfer flavoprotein] + H(+) = (2E)-pentenoyl-CoA + reduced [electron-transfer flavoprotein] [RHEA:43456]
Step 1 of 3: isovaleryl-CoA dehydrogenase (EC 1.3.8.4); short-chain acyl-CoA dehydrogenase (EC 1.3.8.1). Genes: IVD (A0A8C8BV84)
  3-methylbutanoyl-CoA + oxidized [electron-transfer flavoprotein] + H(+) = 3-methylbut-2-enoyl-CoA + reduced [electron-transfer flavoprotein] [RHEA:12276]
  hexanoyl-CoA + oxidized [electron-transfer flavoprotein] + H(+) = (2E)-hexenoyl-CoA + reduced [electron-transfer flavoprotein] [RHEA:43464]
  butanoyl-CoA + oxidized [electron-transfer flavoprotein] + H(+) = (2E)-butenoyl-CoA + reduced [electron-transfer flavoprotein] [RHEA:24004]
  pentanoyl-CoA + oxidized [electron-transfer flavoprotein] + H(+) = (2E)-pentenoyl-CoA + reduced [electron-transfer flavoprotein] [RHEA:43456]
Step 2 of 3: methylcrotonoyl-CoA carboxylase (EC 6.4.1.4). Genes: si:ch211-198n5.11 (A0A8C8HNK0), MCCC2 (A0A8C8IQ10)
  3-methylbut-2-enoyl-CoA + hydrogencarbonate + ATP = 3-methyl-(2E)-glutaconyl-CoA + ADP + phosphate + H(+) [RHEA:13589]

Pathway: L-leucine degradation (amino-acid degradation) in Oncorhynchus tshawytscha.
